# Oxidative phosphorylation - Ehrlichia ruminantium Welgevonden (France)
KEGG pathway erw00190
Organism: Ehrlichia ruminantium Welgevonden (France) (Prokaryotes > Bacteria > Alphaproteobacteria > Ehrlichia)
Projected from a reference pathway through KEGG orthologs, so not all of it need apply to this organism.
Class: Metabolism > Energy metabolism

Reactions:
* Succinate + Quinone => Fumarate + Hydroquinone. Quinone + Succinate <=> Hydroquinone + Fumarate (R02164, EC 1.3.5.1). Catalysed by succinate dehydrogenase flavoprotein subunit: sdhA (ERWE_CDS_07160); succinate dehydrogenase iron-sulfur subunit: sdhB (ERWE_CDS_07150); succinate dehydrogenase cytochrome b subunit: sdhC (ERWE_CDS_01890); succinate dehydrogenase membrane anchor subunit: sdhD (ERWE_CDS_01900).
* Ubiquinone + NADH + H+ => Ubiquinol + NAD+. Ubiquinone + NADH + H+ + 4 H+ <=> Ubiquinol + NAD+ + 4 H+ (R11945, EC 7.1.1.2). Catalysed by NADH-quinone oxidoreductase subunit A: nuoA (ERWE_CDS_03150); NADH-quinone oxidoreductase subunit B: nuoB (ERWE_CDS_03140); NADH-quinone oxidoreductase subunit C: nuoC (ERWE_CDS_03120), nuoC (ERWE_CDS_03130); NADH-quinone oxidoreductase subunit D: nuoD (ERWE_CDS_04620); NADH-quinone oxidoreductase subunit E: nuoE (ERWE_CDS_04630); NADH-quinone oxidoreductase subunit F: nuoF (ERWE_CDS_05030); NADH-quinone oxidoreductase subunit G: nuoG (ERWE_CDS_04450); NADH-quinone oxidoreductase subunit H: nuoH (ERWE_CDS_04460); NADH-quinone oxidoreductase subunit I: nuoI (ERWE_CDS_03830); NADH-quinone oxidoreductase subunit J: nuoJ (ERWE_CDS_05020); NADH-quinone oxidoreductase subunit K: nuoK (ERWE_CDS_05010); NADH-quinone oxidoreductase subunit L: nuoL (ERWE_CDS_05000); NADH-quinone oxidoreductase subunit M: nuoM (ERWE_CDS_04990); NADH-quinone oxidoreductase subunit N: nuoN (ERWE_CDS_04980).

Other genes on the map:
* petA (ERWE_CDS_05280): Ubiquinol-cytochrome C reductase iron-sulfur subunit [K00411; EC 7.1.1.8]
* petB (ERWE_CDS_05270): Cytochrome B [K00412]
* ERWE_CDS_05260: Similar to human and bovine Cytochrome c1 [K00413]
* ctaB (ERWE_CDS_08190): Protoheme IX farnesyltransferase [K02257; EC 2.5.1.141]
* coxC (ERWE_CDS_00040): Probable cytochrome c oxidase polypeptide III [K02276; EC 7.1.1.9]
* ctaD (ERWE_CDS_08180): Probable cytochrome c oxidase polypeptide I [K02274; EC 7.1.1.9]
* ctaC (ERWE_CDS_08170): Probable cytochrome c oxidase polypeptide II [K02275; EC 7.1.1.9]
* ctaG (ERWE_CDS_08550): Cytochrome C oxidase assembly protein ctaG [K02258]
* coxW (ERWE_CDS_07390): Cytochrome C oxidase assembly protein [K02259; EC 1.17.99.9]
* cycM (ERWE_CDS_07050): Cytochrome c homolog [K08738]
* atpA (ERWE_CDS_00770): ATP synthase alpha chain [K02111; EC 7.1.2.2, 7.2.2.1]
* atpD (ERWE_CDS_04810): ATP synthase beta chain [K02112; EC 7.1.2.2, 7.2.2.1]
* atpG (ERWE_CDS_04120): ATP synthase gamma chain [K02115]
* atpH (ERWE_CDS_00780): ATP synthase delta chain [K02113]
* atpC (ERWE_CDS_04800): Putative ATP synthase epsilon chain 2 [K02114]
* atpB (ERWE_CDS_08870): ATP synthase A chain [K02108]
* atpX (ERWE_CDS_08890): ATP synthase B chain [K02109]
* ERWE_CDS_08900: Hypothetical protein [K02109]
* atpE (ERWE_CDS_08880): ATP synthase C chain [K02110]
* ppa (ERWE_CDS_08290): Inorganic pyrophosphatase [K01507; EC 3.6.1.1]

Compounds on the reference map, across all species:
H2O; ATP; NAD+; NADH; Oxygen; ADP; Orthophosphate; Diphosphate; Succinate; H+; Fumarate; Triphosphate

Modules complete in this genome:
* NADH:quinone oxidoreductase, prokaryotes (M00144)
* Succinate dehydrogenase, prokaryotes (M00149)
* Cytochrome bc1 complex respiratory unit (M00151)
* Cytochrome c oxidase, prokaryotes (M00155)
* F-type ATPase, prokaryotes and chloroplasts (M00157)
